Organism: Actinomadura citrea. Proteins placed by automatic annotation (unreviewed entries).

Sub-pathway: L-glutamate from L-proline
Step 1 of 2: proline dehydrogenase (EC 1.5.5.2). Genes: BJ999_007788 (A0A7Y9GJ57), BJ999_002020 (A0A7Y9KDL3)
  L-proline + a quinone = (S)-1-pyrroline-5-carboxylate + a quinol + H(+) [RHEA:23784]
Step 2 of 2: L-glutamate gamma-semialdehyde dehydrogenase (EC 1.2.1.88). Genes: BJ999_002021 (A0A7Y9KBU5), BJ999_007286 (A0A7Y9KGT4)
  L-glutamate 5-semialdehyde + NAD(+) + H2O = L-glutamate + NADH + 2 H(+) [RHEA:30235]

Pathway: L-proline degradation into L-glutamate (amino-acid degradation) in Actinomadura citrea.
